One subsystem of Path2Models BMID000000140573, a genome-scale metabolic model of Coccidioides posadasii (strain C735): 3 reactions and 4 genes.
The model assigns no subsystems; reactions are grouped by the KEGG pathway of their KEGG reaction, so a group may be only a fragment of its pathway. Arrows are two-way because the pipeline did not curate directions.

- Dolichyl phosphate D-mannose + Protein serine ⇌ MNXM7893 + Dolichyl phosphate in the intracellular. MNXR48822_i (EC 2.4.1.109), encoded by CPC735_037740 or CPC735_038700 or CPC735_057750.
- GDP(2-) + MNXM9253 ⇌ MNXM7893 + GDP-alpha-D-mannose in the intracellular. MNXR61090_i (EC 2.4.1.-), encoded by CPC735_055600.
- GDP-alpha-D-mannose + MNXM9253 ⇌ GDP(2-) + MNXM9337 in the intracellular. MNXR61091_i (EC 2.4.1.-), encoded by CPC735_055600.

Genes: CPC735_055600, CPC735_037740, CPC735_038700, CPC735_057750

Subsystem: Other types of O-glycan biosynthesis